Proline degradation in Caldivirga maquilingensis IC-167

Genome GCF_000018305.1 (Crenarchaeota); 1 of 2 orthologous groups present.

- AdhE, Succinate-semialdehyde dehydrogenase (COG1012; EC 1.2.1.16): CMAQ_RS00375 (WP_012185147.1, 468 aa), CMAQ_RS05000 (WP_012186030.1, 513 aa), CMAQ_RS09145 (WP_012186821.1, 485 aa)
  (1) succinate semialdehyde + NADP(+) + H2O = succinate + NADPH + 2 H(+). (2) succinate semialdehyde + NAD(+) + H2O = succinate + NADH + 2 H(+)
Not found in this genome: PutA (COG0506)
